Escherichia fergusonii RHB02-C15
================================

Carbohydrate-active enzymes of this genome, by CAZy family (locus or protein name [GenBank protein]).
Taxonomy ID: 564
Lineage: cellular organisms; Bacteria; Pseudomonadati; Pseudomonadota; Gammaproteobacteria; Enterobacterales; Enterobacteriaceae; Escherichia
Glycoside Hydrolases (GH) in 46 proteins; GlycosylTransferases (GT) in 43 proteins; Carbohydrate Esterases (CE) in 5 proteins; Carbohydrate-Binding Modules (CBM) in 8 proteins

GH1
  HVV51_22190 [QLM14881.1]
  HVV51_17210 (BglA) [QLM13965.1]
  HVV51_04500 (AscB) [QLM11628.1]
  HVV51_21880 (BglB) [QLM14824.1]
GH2
  HVV51_16490 [QLM13835.1]
GH3
  HVV51_14250 (BglX) [QLM13426.1]
  HVV51_12600 (NagZ) [QLM13129.1]
GH4
  HVV51_22090 [QLM14862.1]
  HVV51_09980 (CelF) [QLM12647.1]
GH8
  HVV51_20490 (BcsZ) [QLM14574.1]
GH13
  HVV51_08915 (AmyA) [QLM12449.1]
  HVV51_11700 (YcjM) [QLM12965.1]
  HVV51_01895 (TreC) [QLM11146.1]
  HVV51_20735 (MalS) [QLM14620.1]
GH19
  HVV51_06115 [QLM11921.1]
  HVV51_09640 [QLM12583.1]
GH23
  HVV51_00865 [QLM10952.1]
  HVV51_12295 (EmtA) [QLM13074.1]
  HVV51_02740 (SltY) [QLM11298.1]
  HVV51_23040 [QLM15218.1]
  HVV51_05355 (MltF) [QLM11778.1]
  HVV51_17535 (MltC) [QLM15121.1]
GH23+CBM50+CBM50
  HVV51_03945 (MltD) [QLM11524.1]
GH24
  HVV51_02475 [QLM11253.1]
  HVV51_07790 [QLM12237.1]
  HVV51_23145 [QLM15237.1]
GH25
  HVV51_14100 [QLM13398.1]
GH37
  HVV51_20425 (TreF) [QLM14561.1]
  HVV51_12280 [QLM13071.1]
GH38
  HVV51_15070 (MngB) [QLM13573.1]
GH65
  HVV51_11665 [QLM12958.1]
GH73
  HVV51_12720 (FlgJ) [QLM13152.1]
GH77
  HVV51_19895 (MalQ) [QLM14463.1]
GH102
  HVV51_04035 (MltA) [QLM11538.1]
GH103
  HVV51_04550 (MltB) [QLM11637.1]
GH104
  HVV51_00060 [QLM10809.1]
  HVV51_08245 [QLM12321.1]
GH186
  HVV51_12870 (MdoG) [QLM15075.1]
  HVV51_10865 [QLM12808.1]
GHnc
  HVV51_23805 [QLM15362.1]
  HVV51_20730 [QLM14619.1]
  HVV51_12645 (YceG) [QLM13137.1]
GT2
  HVV51_13885 (WcaA) [QLM13360.1]
  HVV51_20500 (BcsA) [QLM14576.1]
  HVV51_07295 (ArnC) [QLM12144.1]
  HVV51_08890 (BcsA) [QLM12445.1]
  HVV51_12995 (PgaC) [QLM13202.1]
  HVV51_13750 [QLM15087.1]
  HVV51_12865 (MdoH) [QLM13179.1]
  HVV51_13865 (WcaE) [QLM13356.1]
  HVV51_13760 [QLM13336.1]
  HVV51_20255 [QLM14532.1]
  HVV51_20930 [QLM14659.1]
GT4
  HVV51_13875 (WcaC) [QLM13358.1]
  HVV51_22410 [QLM14921.1]
  HVV51_13840 (WcaI) [QLM13352.1]
  HVV51_22370 (RfaG) [QLM14913.1]
  HVV51_13050 [QLM13212.1]
  HVV51_13810 (WcaL) [QLM13346.1]
  HVV51_22385 (WaaB) [QLM14916.1]
GT5
  HVV51_20000 (GlgA) [QLM14482.1]
GT8
  HVV51_22390 (WaaO) [QLM14917.1]
  HVV51_22395 (RfaJ) [QLM14918.1]
GT9
  HVV51_22420 (RfaC) [QLM14923.1]
  HVV51_22425 (RfaF) [QLM14924.1]
  HVV51_22365 (RfaQ) [QLM14912.1]
GT19
  HVV51_03795 (LpxB) [QLM11500.1]
GT20
  HVV51_08735 (OtsA) [QLM12414.1]
GT26
  HVV51_21415 (RffM) [QLM14743.1]
GT28
  HVV51_03345 (MurG) [QLM11415.1]
GT30
  HVV51_22360 (WaaA) [QLM14911.1]
GT35
  HVV51_19900 (MalP) [QLM14464.1]
  HVV51_19995 (GlgP) [QLM14481.1]
GT51
  HVV51_03630 (MrcB) [QLM11469.1]
  HVV51_18945 (MtgA) [QLM14285.1]
  HVV51_05805 (PbpC) [QLM11861.1]
  HVV51_19780 (MrcA) [QLM14440.1]
GT56
  HVV51_21425 (RffT) [QLM14745.1]
GT73
  HVV51_22405 (WaaZ) [QLM14920.1]
GT83
  HVV51_07280 (ArnT) [QLM12141.1]
GT119
  HVV51_03340 (FtsW) [QLM11414.1]
  HVV51_15635 (MrdB) [QLM13674.1]
GT120
  HVV51_21420 (WzyE) [QLM14744.1]
GT121
  HVV51_22415 (RfaL) [QLM14922.1]
GTnc
  HVV51_16980 (NrfB) [QLM13923.1]
CE4+GH153
  HVV51_12990 (PgaB) [QLM13201.1]
CE8
  HVV51_14880 [QLM13545.1]
CE9
  HVV51_15435 (NagA) [QLM13641.1]
  HVV51_02070 (NagA) [QLM11180.1]
CE11
  HVV51_03375 (LpxC) [QLM11421.1]
CBM34+GH13
  HVV51_16315 (MalZ) [QLM13804.1]
CBM48+GH13
  HVV51_20015 (GlgB) [QLM14485.1]
  HVV51_20010 (GlgX) [QLM14484.1]
CBM50
  HVV51_09175 (MepM) [QLM12495.1]
  HVV51_04330 (NlpD) [QLM11595.1]
  HVV51_17065 [QLM13937.1]
  HVV51_04855 (KbP) [QLM11691.1]